Pathway: Fatty acid degradation - Paracoccus suum
KEGG pathway pars00071
Organism: Paracoccus suum (Prokaryotes > Bacteria > Alphaproteobacteria > Paracoccus)
Derived from the reference map by orthology, which does not show that the pathway is active here.
Only part of this genome's gene assignments is listed here.
Class: Metabolism > Lipid metabolism

[beta-Oxidation (module M00087, complete in this genome)]
(1) Palmitoyl-CoA => trans-Hexadec-2-enoyl-CoA. Palmitoyl-CoA + FAD <=> trans-Hexadec-2-enoyl-CoA + FADH2 (R01279, EC 1.3.8.7). Catalysed by acyl-CoA dehydrogenase: DRW48_03085, DRW48_06100.
(2) trans-Hexadec-2-enoyl-CoA <=> (S)-3-Hydroxyhexadecanoyl-CoA. (S)-3-Hydroxyhexadecanoyl-CoA <=> trans-Hexadec-2-enoyl-CoA + H2O (R04738, EC 4.2.1.17). Catalysed by 3-hydroxyacyl-CoA dehydrogenase / enoyl-CoA hydratase / 3-hydroxybutyryl-CoA epimerase: DRW48_04910.
(3) (S)-3-Hydroxyhexadecanoyl-CoA <=> 3-Oxopalmitoyl-CoA. (S)-3-Hydroxyhexadecanoyl-CoA + NAD+ <=> 3-Oxopalmitoyl-CoA + NADH + H+ (R04737, EC 1.1.1.35). Catalysed by 3-hydroxyacyl-CoA dehydrogenase / enoyl-CoA hydratase / 3-hydroxybutyryl-CoA epimerase: DRW48_04910; 3-hydroxyacyl-CoA dehydrogenase: DRW48_13045.
(4) 3-Oxopalmitoyl-CoA <=> Tetradecanoyl-CoA + Acetyl-CoA. Reaction R03991.
(5) Tetradecanoyl-CoA => trans-Tetradec-2-enoyl-CoA. Tetradecanoyl-CoA + FAD <=> trans-Tetradec-2-enoyl-CoA + FADH2 (R03990, EC 1.3.8.7). Catalysed by acyl-CoA dehydrogenase: DRW48_03085, DRW48_06100.
(6) trans-Tetradec-2-enoyl-CoA <=> (S)-3-Hydroxytetradecanoyl-CoA. (S)-3-Hydroxytetradecanoyl-CoA <=> trans-Tetradec-2-enoyl-CoA + H2O (R04740, EC 4.2.1.17). Catalysed by 3-hydroxyacyl-CoA dehydrogenase / enoyl-CoA hydratase / 3-hydroxybutyryl-CoA epimerase: DRW48_04910.
(7) (S)-3-Hydroxytetradecanoyl-CoA <=> 3-Oxotetradecanoyl-CoA. (S)-3-Hydroxytetradecanoyl-CoA + NAD+ <=> 3-Oxotetradecanoyl-CoA + NADH (R04739, EC 1.1.1.35). Catalysed by 3-hydroxyacyl-CoA dehydrogenase / enoyl-CoA hydratase / 3-hydroxybutyryl-CoA epimerase: DRW48_04910; 3-hydroxyacyl-CoA dehydrogenase: DRW48_13045.
(8) 3-Oxotetradecanoyl-CoA <=> Lauroyl-CoA + Acetyl-CoA. Reaction R03858.
(9) Lauroyl-CoA => 2-trans-Dodecenoyl-CoA. Lauroyl-CoA + FAD <=> 2-trans-Dodecenoyl-CoA + FADH2 (R03857, EC 1.3.8.7). Catalysed by acyl-CoA dehydrogenase: DRW48_03085, DRW48_06100.
(10) 2-trans-Dodecenoyl-CoA <=> (S)-3-Hydroxydodecanoyl-CoA. (S)-3-Hydroxydodecanoyl-CoA <=> 2-trans-Dodecenoyl-CoA + H2O (R04170, EC 4.2.1.17). Catalysed by 3-hydroxyacyl-CoA dehydrogenase / enoyl-CoA hydratase / 3-hydroxybutyryl-CoA epimerase: DRW48_04910.
(11) (S)-3-Hydroxydodecanoyl-CoA <=> 3-Oxododecanoyl-CoA. (S)-3-Hydroxydodecanoyl-CoA + NAD+ <=> 3-Oxododecanoyl-CoA + NADH + H+ (R04741, EC 1.1.1.35). Catalysed by 3-hydroxyacyl-CoA dehydrogenase / enoyl-CoA hydratase / 3-hydroxybutyryl-CoA epimerase: DRW48_04910; 3-hydroxyacyl-CoA dehydrogenase: DRW48_13045.
(12) 3-Oxododecanoyl-CoA <=> Decanoyl-CoA + Acetyl-CoA. Reaction R04742.
(13) Decanoyl-CoA => trans-Dec-2-enoyl-CoA. Decanoyl-CoA + FAD <=> trans-Dec-2-enoyl-CoA + FADH2 (R04754, EC 1.3.8.7). Catalysed by acyl-CoA dehydrogenase: DRW48_03085, DRW48_06100.
(14) trans-Dec-2-enoyl-CoA <=> (S)-Hydroxydecanoyl-CoA. (S)-Hydroxydecanoyl-CoA <=> trans-Dec-2-enoyl-CoA + H2O (R04744, EC 4.2.1.17). Catalysed by 3-hydroxyacyl-CoA dehydrogenase / enoyl-CoA hydratase / 3-hydroxybutyryl-CoA epimerase: DRW48_04910.
(15) (S)-Hydroxydecanoyl-CoA <=> 3-Oxodecanoyl-CoA. (S)-Hydroxydecanoyl-CoA + NAD+ <=> 3-Oxodecanoyl-CoA + NADH + H+ (R04743, EC 1.1.1.35). Catalysed by 3-hydroxyacyl-CoA dehydrogenase: DRW48_13045.
(16) 3-Oxodecanoyl-CoA <=> Octanoyl-CoA + Acetyl-CoA. Reaction R03778.
(17) Octanoyl-CoA => trans-Oct-2-enoyl-CoA. Octanoyl-CoA + FAD <=> trans-Oct-2-enoyl-CoA + FADH2 (R03777, EC 1.3.8.7). Catalysed by acyl-CoA dehydrogenase: DRW48_03085, DRW48_06100.
(18) trans-Oct-2-enoyl-CoA <=> (S)-3-Hydroxyoctanoyl-CoA. (S)-3-Hydroxyoctanoyl-CoA <=> trans-Oct-2-enoyl-CoA + H2O (R04746, EC 4.2.1.17). Catalysed by 3-hydroxyacyl-CoA dehydrogenase / enoyl-CoA hydratase / 3-hydroxybutyryl-CoA epimerase: DRW48_04910.
(19) (S)-3-Hydroxyoctanoyl-CoA <=> 3-Oxooctanoyl-CoA. (S)-3-Hydroxyoctanoyl-CoA + NAD+ <=> 3-Oxooctanoyl-CoA + NADH + H+ (R04745, EC 1.1.1.35). Catalysed by 3-hydroxyacyl-CoA dehydrogenase / enoyl-CoA hydratase / 3-hydroxybutyryl-CoA epimerase: DRW48_04910; 3-hydroxyacyl-CoA dehydrogenase: DRW48_13045.
(20) 3-Oxooctanoyl-CoA <=> Hexanoyl-CoA + Acetyl-CoA. Reaction R04747.
(21) Hexanoyl-CoA => trans-Hex-2-enoyl-CoA. Hexanoyl-CoA + FAD <=> trans-Hex-2-enoyl-CoA + FADH2 (R04751, EC 1.3.8.7). Catalysed by acyl-CoA dehydrogenase: DRW48_03085, DRW48_06100.
(22) trans-Hex-2-enoyl-CoA <=> (S)-Hydroxyhexanoyl-CoA. (S)-Hydroxyhexanoyl-CoA <=> trans-Hex-2-enoyl-CoA + H2O (R04749, EC 4.2.1.17). Catalysed by 3-hydroxyacyl-CoA dehydrogenase / enoyl-CoA hydratase / 3-hydroxybutyryl-CoA epimerase: DRW48_04910.
(23) (S)-Hydroxyhexanoyl-CoA <=> 3-Oxohexanoyl-CoA. (S)-Hydroxyhexanoyl-CoA + NAD+ <=> 3-Oxohexanoyl-CoA + NADH + H+ (R04748, EC 1.1.1.35). Catalysed by 3-hydroxyacyl-CoA dehydrogenase / enoyl-CoA hydratase / 3-hydroxybutyryl-CoA epimerase: DRW48_04910; 3-hydroxyacyl-CoA dehydrogenase: DRW48_13045.
(24) 3-Oxohexanoyl-CoA <=> Butanoyl-CoA + Acetyl-CoA. Acetyl-CoA + Butanoyl-CoA <=> CoA + 3-Oxohexanoyl-CoA (R01177, EC 2.3.1.9). Catalysed by acetyl-CoA C-acetyltransferase: DRW48_04450, DRW48_04920, DRW48_05525, DRW48_11330, DRW48_13050.
(25) Butanoyl-CoA => Crotonoyl-CoA. Butanoyl-CoA + FAD <=> FADH2 + Crotonoyl-CoA (R01175, EC 1.3.8.7). Catalysed by acyl-CoA dehydrogenase: DRW48_03085, DRW48_06100.
(26) Crotonoyl-CoA <=> (S)-3-Hydroxybutanoyl-CoA. (S)-3-Hydroxybutanoyl-CoA <=> Crotonoyl-CoA + H2O (R03026, EC 4.2.1.17). Catalysed by 3-hydroxyacyl-CoA dehydrogenase / enoyl-CoA hydratase / 3-hydroxybutyryl-CoA epimerase: DRW48_04910.
(27) (S)-3-Hydroxybutanoyl-CoA <=> Acetoacetyl-CoA. (S)-3-Hydroxybutanoyl-CoA + NAD+ <=> Acetoacetyl-CoA + NADH + H+ (R01975, EC 1.1.1.35). Catalysed by 3-hydroxyacyl-CoA dehydrogenase / enoyl-CoA hydratase / 3-hydroxybutyryl-CoA epimerase: DRW48_04910; 3-hydroxyacyl-CoA dehydrogenase: DRW48_13045.
(28) Acetoacetyl-CoA <=> Acetyl-CoA. 2 Acetyl-CoA <=> CoA + Acetoacetyl-CoA (R00238, EC 2.3.1.9). Catalysed by acetyl-CoA C-acetyltransferase: DRW48_04450, DRW48_04920, DRW48_05525, DRW48_11330, DRW48_13050.

[Further reactions]
- Hexadecanoic acid <=> Palmitoyl-CoA. ATP + Hexadecanoic acid + CoA <=> AMP + Palmitoyl-CoA + Diphosphate (R01280, EC 6.2.1.3). Catalysed by long-chain-fatty-acid---CoA ligase: DRW48_03880.
- (S)-3-Hydroxybutanoyl-CoA <=> (R)-3-Hydroxybutanoyl-CoA (R03276, EC 5.1.2.3). Catalysed by 3-hydroxyacyl-CoA dehydrogenase / enoyl-CoA hydratase / 3-hydroxybutyryl-CoA epimerase: DRW48_04910.
- Glutaryl-CoA => Crotonoyl-CoA. Glutaryl-CoA + FAD <=> FADH2 + Crotonoyl-CoA + CO2 (R02487, EC 1.3.8.6). Catalysed by glutaryl-CoA dehydrogenase: DRW48_09690.
- Primary alcohol <=> Aldehyde. Primary alcohol + NAD+ <=> Aldehyde + NADH + H+ (R00623, EC 1.1.1.1). Catalysed by S-(hydroxymethyl)glutathione dehydrogenase / alcohol dehydrogenase: DRW48_11885.
- Aldehyde <=> Fatty acid. Aldehyde + NAD+ + H2O <=> Fatty acid + NADH + H+ (R00631, EC 1.2.1.3). Catalysed by aldehyde dehydrogenase (NAD+): DRW48_03860, DRW48_04350, DRW48_07405.
- Fatty acid => omega-Hydroxy fatty acid. Fatty acid + Oxygen + 2 Reduced rubredoxin + 2 H+ <=> omega-Hydroxy fatty acid + 2 Oxidized rubredoxin + H2O (R01347, EC 1.14.15.3). Catalysed by alkane 1-monooxygenase: DRW48_01275.
- Oxidized rubredoxin => Reduced rubredoxin. 2 Reduced rubredoxin + NAD+ + H+ <=> 2 Oxidized rubredoxin + NADH (R02000, EC 1.18.1.3). Catalysed by 3-phenylpropionate/trans-cinnamate dioxygenase ferredoxin reductase component: DRW48_01510.
- Reduced rubredoxin + Alkane => Primary alcohol + Oxidized rubredoxin. Alkane + 2 Reduced rubredoxin + Oxygen + 2 H+ <=> 2 Oxidized rubredoxin + Primary alcohol + H2O (R02281, EC 1.14.15.3). Catalysed by alkane 1-monooxygenase: DRW48_01275.

[Modules complete in this genome]
- beta-Oxidation, acyl-CoA synthesis (M00086)
- beta-Oxidation (M00087)
